EMBL GEMs Devosia riboflavina IFO13584: Membrane bioenergetics
Organism: Devosia riboflavina IFO13584
3 reactions and 1 gene.
The model file names no subsystems; reactions are grouped by the subsystem or pathway that their identifiers have in BiGG, VMH, KEGG or MetaCyc, so a group may be only a fragment of its pathway.

reaction | equation | compartment | EC | gene rule | PMID
FMNRy: FMN reductase  NADPH dependent | FMN + H+ + NADPH → NADP+ + Flavin mononucleotide reduced | cytosol | - | - | -
CYTB_B3: Menauinol oxidase  72 protons | 4 H+ [cytosol] + 0.5 O2 [cytosol] + Menaquinol 7 [cytosol] → H2O [cytosol] + 4 H+ [extracellular space] + Menaquinone 7 [cytosol] | several | - | - | -
NADH4: NADH dehydrogenase  Menaquinone 7  no proton | H+ + NADH + Menaquinone 7 → NAD+ + Menaquinol 7 | cytosol | - | WP_051961071.1 | -